A KEGG organism pathway
Organism: Spiroplasma alleghenense (Prokaryotes > Bacteria > Mycoplasmatota > Spiroplasma)
Genes are placed on KEGG's reference pathway by orthology. The organism may not use every step.

[Reactions]
  D-Fructose 6-phosphate <=> D-Mannose 6-phosphate. D-Mannose 6-phosphate <=> D-Fructose 6-phosphate (R00772, EC 5.3.1.8). Catalysed by mannose-6-phosphate isomerase: manA (SALLE_v1c00980).
  D-Fructose => D-Fructose 6-phosphate. ATP + D-Fructose <=> ADP + D-Fructose 6-phosphate (R00760, EC 2.7.1.4). Catalysed by fructokinase: scrK (SALLE_v1c11140).
  D-Fructose 6-phosphate => D-Fructose 1,6-bisphosphate. ATP + D-Fructose 6-phosphate <=> ADP + D-Fructose 1,6-bisphosphate (R00756, EC 2.7.1.11). Catalysed by 6-phosphofructokinase 1: pfkA (SALLE_v1c01780).
  D-Fructose 1,6-bisphosphate <=> D-Glyceraldehyde 3-phosphate. D-Fructose 1,6-bisphosphate <=> Glycerone phosphate + D-Glyceraldehyde 3-phosphate (R01068, EC 4.1.2.13). Catalysed by fructose-bisphosphate aldolase, class II: fbaA (SALLE_v1c02350), gatY (SALLE_v1c10480).
  D-Glyceraldehyde 3-phosphate <=> Glycerone phosphate (R01015, EC 5.3.1.1). Catalysed by triosephosphate isomerase (TIM): tpiA (SALLE_v1c01540).
  D-Fructose 1-phosphate <=> Glycerone phosphate + D-Glyceraldehyde (R02568, EC 4.1.2.13). Catalysed by fructose-bisphosphate aldolase, class II: fbaA, gatY.
  D-Fructose 1-phosphate => D-Fructose 1,6-bisphosphate. ATP + D-Fructose 1-phosphate <=> ADP + D-Fructose 1,6-bisphosphate (R13203, EC 2.7.1.56). Catalysed by 1-phosphofructokinase: fruK (SALLE_v1c06960), fruK (SALLE_v1c10450).
  D-Fructose => D-Fructose 1-phosphate. Protein N(pi)-phospho-L-histidine + D-Fructose <=> Protein histidine + D-Fructose 1-phosphate (R03232, EC 2.7.1.202). Catalysed by fructose PTS system EIIA component: fruB (SALLE_v1c03170); fructose PTS system EIIBC or EIIC component: fruB (SALLE_v1c03120), fruB (SALLE_v1c06950).
  D-Allose 6-phosphate <=> D-Allulose 6-phosphate (R09030, EC 5.3.1.6). Catalysed by ribose 5-phosphate isomerase B: rpiB (SALLE_v1c00510).
  D-Mannitol 1-phosphate <=> D-Fructose 6-phosphate. D-Mannitol 1-phosphate + NAD+ <=> D-Fructose 6-phosphate + NADH + H+ (R00758, EC 1.1.1.17). Catalysed by mannitol-1-phosphate 5-dehydrogenase: mtlD (SALLE_v1c02700).
  Mannitol => D-Mannitol 1-phosphate. Protein N(pi)-phospho-L-histidine + Mannitol <=> Protein histidine + D-Mannitol 1-phosphate (R02704, EC 2.7.1.197). Catalysed by mannitol PTS system EIICBA or EIICB component: cmtA (SALLE_v1c02680).

This pathway is Fructose and mannose metabolism - Spiroplasma alleghenense.
KEGG pathway salx00051
Class: Metabolism > Carbohydrate metabolism
